Pentose phosphate pathway - Borrelia parkeri
KEGG pathway bpak00030
Organism: Borrelia parkeri (Prokaryotes > Bacteria > Spirochaetota > Borrelia)
The steps and any description are KEGG's general ones. This genome's genes are matched to them by orthology.
Class: Metabolism > Carbohydrate metabolism

The pentose phosphate pathway is a process of glucose turnover that produces NADPH as reducing equivalents and pentoses as essential parts of nucleotides. There are two different phases in the pathway. One is irreversible oxidative phase in which glucose-6P is converted to ribulose-5P by oxidative decarboxylation, and NADPH is generated. The other is reversible non-oxidative phase in which phosphorylated sugars are interconverted to generate xylulose-5P, ribulose-5P, and ribose-5P. Phosphoribosyl pyrophosphate (PRPP) formed from ribose-5P is an activated compound used in the biosynthesis of histidine and purine/pyrimidine nucleotides. This pathway map also shows the Entner-Doudoroff pathway where 6-P-gluconate is dehydrated and then cleaved into pyruvate and glyceraldehyde-3P.

## Pentose phosphate pathway, oxidative phase, glucose-6P => ribulose-5P (module M00006, complete in this genome)
1. beta-D-Glucose 6-phosphate => D-Glucono-1,5-lactone 6-phosphate. beta-D-Glucose 6-phosphate + NADP+ <=> D-Glucono-1,5-lactone 6-phosphate + NADPH + H+ (R02736, EC 1.1.1.363, 1.1.1.49). Catalysed by glucose-6-phosphate 1-dehydrogenase: X966_03235. Alternatively: beta-D-Glucose 6-phosphate + NAD+ <=> D-Glucono-1,5-lactone 6-phosphate + NADH + H+ (R10907, EC 1.1.1.363). Catalysed by glucose-6-phosphate 1-dehydrogenase: X966_03235.
2. D-Glucono-1,5-lactone 6-phosphate => 6-Phospho-D-gluconate. D-Glucono-1,5-lactone 6-phosphate + H2O <=> 6-Phospho-D-gluconate (R02035, EC 3.1.1.31). Catalysed by 6-phosphogluconolactonase: X966_01105.
3. 6-Phospho-D-gluconate => D-Ribulose 5-phosphate. 6-Phospho-D-gluconate + NADP+ <=> D-Ribulose 5-phosphate + CO2 + NADPH + H+ (R01528, EC 1.1.1.44). Catalysed by 6-phosphogluconate dehydrogenase: X966_02830. Alternatively: 6-Phospho-D-gluconate + NAD+ <=> D-Ribulose 5-phosphate + CO2 + NADH + H+ (R10221, EC 1.1.1.343). Catalysed by 6-phosphogluconate dehydrogenase: X966_02830.

## Pentose phosphate pathway (Pentose phosphate cycle) (module M00004, partly present)
1. beta-D-Glucose 6-phosphate => D-Glucono-1,5-lactone 6-phosphate. Reaction R02736 (X966_03235), as in step 1 of module M00006. Alternatively: Reaction R10907 (X966_03235), as in step 1 of module M00006.
2. D-Glucono-1,5-lactone 6-phosphate => 6-Phospho-D-gluconate. Reaction R02035 (X966_01105), as in step 2 of module M00006.
3. 6-Phospho-D-gluconate => D-Ribulose 5-phosphate. Reaction R01528 (X966_02830), as in step 3 of module M00006. Alternatively: Reaction R10221 (X966_02830), as in step 3 of module M00006.
4. D-Ribulose 5-phosphate <=> D-Xylulose 5-phosphate. Reaction R01529. No gene is listed for this step.
5. From the product of step 3: D-Ribulose 5-phosphate <=> D-Ribose 5-phosphate. D-Ribose 5-phosphate <=> D-Ribulose 5-phosphate (R01056, EC 5.3.1.6). Catalysed by ribose 5-phosphate isomerase A: X966_03340.
6. D-Ribose 5-phosphate + D-Xylulose 5-phosphate <=> Sedoheptulose 7-phosphate + D-Glyceraldehyde 3-phosphate. Reaction R01641. No gene is listed for this step.
7. Sedoheptulose 7-phosphate + D-Glyceraldehyde 3-phosphate <=> D-Erythrose 4-phosphate + D-Fructose 6-phosphate. Reaction R08575. No gene is listed for this step.
8. D-Erythrose 4-phosphate + D-Xylulose 5-phosphate <=> D-Fructose 6-phosphate + D-Glyceraldehyde 3-phosphate. Reaction R01067. No gene is listed for this step.
9. D-Fructose 6-phosphate <=> alpha-D-Glucose 6-phosphate. alpha-D-Glucose 6-phosphate <=> D-Fructose 6-phosphate (R13199, EC 5.3.1.9). Catalysed by glucose-6-phosphate isomerase: pgi (X966_03725).
10. alpha-D-Glucose 6-phosphate <=> beta-D-Glucose 6-phosphate (R02739, EC 5.3.1.9). Catalysed by glucose-6-phosphate isomerase: pgi.

## Formaldehyde assimilation, ribulose monophosphate pathway (module M00345, partly present)
1. D-Ribulose 5-phosphate + Formaldehyde <=> D-arabino-Hex-3-ulose 6-phosphate. Reaction R05338. No gene is listed for this step.
2. D-arabino-Hex-3-ulose 6-phosphate <=> D-Fructose 6-phosphate. Reaction R05339. No gene is listed for this step.
3. D-Fructose 6-phosphate => D-Fructose 1,6-bisphosphate. ATP + D-Fructose 6-phosphate <=> ADP + D-Fructose 1,6-bisphosphate (R00756, EC 2.7.1.11). Catalysed by 6-phosphofructokinase 1: X966_03710.
4. D-Fructose 1,6-bisphosphate <=> D-Glyceraldehyde 3-phosphate. D-Fructose 1,6-bisphosphate <=> Glycerone phosphate + D-Glyceraldehyde 3-phosphate (R01068, EC 4.1.2.13). Catalysed by fructose-bisphosphate aldolase, class II: X966_02225.

## Further reactions
D-Ribose 5-phosphate <=> 5-Phospho-alpha-D-ribose 1-diphosphate. ATP + D-Ribose 5-phosphate <=> AMP + 5-Phospho-alpha-D-ribose 1-diphosphate (R01049, EC 2.7.6.1). Catalysed by ribose-phosphate pyrophosphokinase: X966_02745.
D-Fructose 6-phosphate <=> D-Fructose 1,6-bisphosphate. Diphosphate + D-Fructose 6-phosphate <=> Orthophosphate + D-Fructose 1,6-bisphosphate (R00764, EC 2.7.1.90). Catalysed by diphosphate-dependent phosphofructokinase: X966_00100.
alpha-D-Glucose 6-phosphate <=> beta-D-Fructose 6-phosphate (R02740, EC 5.3.1.9). Catalysed by glucose-6-phosphate isomerase: pgi.
alpha-D-Ribose 1-phosphate <=> D-Ribose 5-phosphate (R01057, EC 5.4.2.2). Catalysed by phosphoglucomutase: X966_00020.

## Modules complete in this genome
PRPP biosynthesis, ribose-5P => PRPP (M00005)
Pentose phosphate pathway, oxidative phase, glucose-6P => ribulose-5P (M00006)
